Organism: Nyctereutes procyonoides. Proteins placed by automatic annotation (unreviewed entries).

Member: glycine hydroxymethyltransferase (EC 2.1.2.1). Genes: NYPRO_LOCUS9591 (A0A811YHL9), NYPRO_LOCUS22409 (A0A811ZLP7)
  (6R)-5,10-methylene-5,6,7,8-tetrahydrofolate + glycine + H2O = (6S)-5,6,7,8-tetrahydrofolate + L-serine [RHEA:15481]
Member: methylenetetrahydrofolate reductase (NADPH) (EC 1.5.1.53); methylenetetrahydrofolate reductase [NAD(P)H] (EC 1.5.1.20). Genes: NYPRO_LOCUS11097 (A0A811YP59)
  (6S)-5-methyl-5,6,7,8-tetrahydrofolate + NADP(+) = (6R)-5,10-methylene-5,6,7,8-tetrahydrofolate + NADPH + H(+) [RHEA:19817]
Member: formate--tetrahydrofolate ligase (EC 6.3.4.3). Genes: NYPRO_LOCUS24330 (A0A811ZSN6)
  (6S)-5,6,7,8-tetrahydrofolate + formate + ATP = (6R)-10-formyltetrahydrofolate + ADP + phosphate [RHEA:20221]
Member: methenyltetrahydrofolate cyclohydrolase (EC 3.5.4.9); formate--tetrahydrofolate ligase (EC 6.3.4.3). Genes: NYPRO_LOCUS21635 (A0A811ZJH4)
  (6R)-5,10-methenyltetrahydrofolate + H2O = (6R)-10-formyltetrahydrofolate + H(+) [RHEA:23700]
  (6S)-5,6,7,8-tetrahydrofolate + formate + ATP = (6R)-10-formyltetrahydrofolate + ADP + phosphate [RHEA:20221]

Pathway: tetrahydrofolate interconversion (one-carbon metabolism) in Nyctereutes procyonoides.
